MapMan bin: Vesicle trafficking > post-Golgi trafficking > clathrin coated vesicle (CCV) machinery > AP-5 cargo adaptor complex > large subunit zeta (AP5Z)
Species: Aegilops tauschii
Database: MapMan bin assignment (PLAZA 5.0)
Identifier: 22.3.1.6.1
Parent bin: Vesicle trafficking > post-Golgi trafficking > clathrin coated vesicle (CCV) machinery > AP-5 cargo adaptor complex

Genes assigned to this bin (1):
- AET2Gv21047700
